Pentose phosphate pathway in Runella slithyformis DSM 19594

Class: Carbohydrate degradation. Proteins placed by automatic annotation (unreviewed entries).

Sub-pathway: D-glyceraldehyde 3-phosphate and beta-D-fructose 6-phosphate from D-ribose 5-phosphate and D-xylulose 5-phosphate (non-oxidative stage)
Step 2 of 3: transaldolase (EC 2.2.1.2). Genes: tal (Runsl_1286, A0A7U4E511)
  D-sedoheptulose 7-phosphate + D-glyceraldehyde 3-phosphate = D-erythrose 4-phosphate + beta-D-fructose 6-phosphate [RHEA:17053]
